Inositol phosphate metabolism - Paenibacillus xylanexedens
KEGG pathway pxl00562
Organism: Paenibacillus xylanexedens (Prokaryotes > Bacteria > Bacilli > Paenibacillus)
Derived from the reference map by orthology, which does not show that the pathway is active here.
Class: Metabolism > Carbohydrate metabolism

## Reactions
- 1D-myo-Inositol 3-phosphate => myo-Inositol. 1D-myo-Inositol 3-phosphate + H2O <=> myo-Inositol + Orthophosphate (R01187, EC 3.1.3.25). Catalysed by myo-inositol-1(or 4)-monophosphatase: BS614_07040, BS614_15785.
- Inositol 1-phosphate => myo-Inositol. Inositol 1-phosphate + H2O <=> myo-Inositol + Orthophosphate (R01185, EC 3.1.3.25). Catalysed by myo-inositol-1(or 4)-monophosphatase: BS614_07040, BS614_15785.
- myo-Inositol <=> 2,4,6/3,5-Pentahydroxycyclohexanone. myo-Inositol + NAD+ <=> 2,4,6/3,5-Pentahydroxycyclohexanone + NADH + H+ (R01183, EC 1.1.1.18). Catalysed by myo-inositol 2-dehydrogenase / D-chiro-inositol 1-dehydrogenase: BS614_04950.
- 2,4,6/3,5-Pentahydroxycyclohexanone <=> 3D-3,5/4-Trihydroxycyclohexane-1,2-dione. 2,4,6/3,5-Pentahydroxycyclohexanone <=> 3D-3,5/4-Trihydroxycyclohexane-1,2-dione + H2O (R02782, EC 4.2.1.44). Catalysed by inosose dehydratase: BS614_04935.
- 3D-3,5/4-Trihydroxycyclohexane-1,2-dione => 5-Deoxy-D-glucuronate. 3D-3,5/4-Trihydroxycyclohexane-1,2-dione + H2O <=> 5-Deoxy-D-glucuronate (R08603, EC 3.7.1.22). Catalysed by 3D-(3,5/4)-trihydroxycyclohexane-1,2-dione acylhydrolase (decyclizing): BS614_04930.
- 5-Deoxy-D-glucuronate <=> 2-Deoxy-5-keto-D-gluconic acid (R08503, EC 5.3.1.30). Catalysed by 5-deoxy-glucuronate isomerase: BS614_04955.
- 2-Deoxy-5-keto-D-gluconic acid => 2-Deoxy-5-keto-D-gluconic acid 6-phosphate. 2-Deoxy-5-keto-D-gluconic acid + ATP <=> 2-Deoxy-5-keto-D-gluconic acid 6-phosphate + ADP (R05661, EC 2.7.1.92). Catalysed by 5-dehydro-2-deoxygluconokinase: BS614_04940.
- 3-Oxopropanoate => Acetyl-CoA. 3-Oxopropanoate + CoA + NAD+ <=> Acetyl-CoA + CO2 + NADH + H+ (R00705, EC 1.2.1.18, 1.2.1.27). Catalysed by malonate-semialdehyde dehydrogenase (acetylating) / methylmalonate-semialdehyde dehydrogenase: BS614_04945.
- 3-Oxopropanoate => Acetyl-CoA. 3-Oxopropanoate + CoA + NADP+ <=> Acetyl-CoA + CO2 + NADPH + H+ (R00706, EC 1.2.1.18). Catalysed by malonate-semialdehyde dehydrogenase (acetylating) / methylmalonate-semialdehyde dehydrogenase: BS614_04945.
- Glycerone phosphate => D-Glyceraldehyde 3-phosphate. D-Glyceraldehyde 3-phosphate <=> Glycerone phosphate (R01015, EC 5.3.1.1). Catalysed by triosephosphate isomerase (TIM): BS614_03945.
- myo-Inositol 4-phosphate => myo-Inositol. myo-Inositol 4-phosphate + H2O <=> myo-Inositol + Orthophosphate (R01186, EC 3.1.3.25). Catalysed by myo-inositol-1(or 4)-monophosphatase: BS614_07040, BS614_15785.
- 1D-chiro-Inositol <=> 1-Keto-D-chiro-inositol. 1D-chiro-Inositol + NAD+ <=> 1-Keto-D-chiro-inositol + NADH + H+ (R09951, EC 1.1.1.369). Catalysed by myo-inositol 2-dehydrogenase / D-chiro-inositol 1-dehydrogenase: BS614_04950.
- scyllo-Inositol <=> 2,4,6/3,5-Pentahydroxycyclohexanone. scyllo-Inositol + NADP+ <=> 2,4,6/3,5-Pentahydroxycyclohexanone + NADPH + H+ (R09954, EC 1.1.1.-). Catalysed by scyllo-inositol 2-dehydrogenase (NADP+): BS614_10715, BS614_20650.
